A KEGG organism pathway
Organism: Arcanobacterium hippocoleae (Prokaryotes > Bacteria > Actinomycetota > Arcanobacterium)
Projected from a reference pathway through KEGG orthologs, so not all of it need apply to this organism.
Only part of this genome's gene assignments is listed here.

Reactions:
D-Glucosamine 6-phosphate <=> alpha-D-Glucosamine 1-phosphate. alpha-D-Glucosamine 1-phosphate <=> D-Glucosamine 6-phosphate (R02060, EC 5.4.2.10). Catalysed by phosphoglucosamine mutase: glmM (RQN30_04015).
UDP-N-acetyl-alpha-D-glucosamine => UDP-N-acetyl-3-(1-carboxyvinyl)-D-glucosamine. Phosphoenolpyruvate + UDP-N-acetyl-alpha-D-glucosamine <=> UDP-N-acetyl-3-(1-carboxyvinyl)-D-glucosamine + Orthophosphate (R00660, EC 2.5.1.7). Catalysed by UDP-N-acetylglucosamine 1-carboxyvinyltransferase: murA (RQN30_01875).
alpha-D-Glucose => alpha-D-Glucose 6-phosphate. Polyphosphate + alpha-D-Glucose <=> Polyphosphate + alpha-D-Glucose 6-phosphate (R02189, EC 2.7.1.63). Catalysed by polyphosphate glucokinase: RQN30_00180.
alpha-D-Galactose => alpha-D-Galactose 1-phosphate. ATP + alpha-D-Galactose <=> ADP + alpha-D-Galactose 1-phosphate (R01092, EC 2.7.1.6). Catalysed by galactokinase: galK (RQN30_01940).
UDP-glucose <=> UDP-alpha-D-galactose (R00291, EC 5.1.3.2). Catalysed by UDP-glucose 4-epimerase: galE (RQN30_03610).
D-Glucosamine 6-phosphate => D-Fructose 6-phosphate. D-Glucosamine 6-phosphate + H2O <=> D-Fructose 6-phosphate + Ammonia (R00765, EC 3.5.99.6). Catalysed by glucosamine-6-phosphate deaminase: nagB (RQN30_08550).
UDP-N-acetyl-alpha-D-glucosamine <=> UDP-N-acetyl-D-mannosamine (R00420, EC 5.1.3.14). Catalysed by UDP-N-acetylglucosamine 2-epimerase (non-hydrolysing): wecB (RQN30_11985).
N-Acetyl-D-glucosamine => N-Acetyl-D-glucosamine 6-phosphate. Protein N(pi)-phospho-L-histidine + N-Acetyl-D-glucosamine <=> Protein histidine + N-Acetyl-D-glucosamine 6-phosphate (R05199, EC 2.7.1.193). Catalysed by N-acetylglucosamine PTS system EIICBA or EIICB component: nagE (RQN30_08730).
Chitobiose => N-Acetyl-D-glucosamine. Chitobiose + H2O <=> 2 N-Acetyl-D-glucosamine (R00022, EC 3.2.1.52). Catalysed by hexosaminidase: RQN30_11275.
D-Glucose 1-phosphate <=> ADP-glucose. ATP + D-Glucose 1-phosphate <=> Diphosphate + ADP-glucose (R00948, EC 2.7.7.27). Catalysed by glucose-1-phosphate adenylyltransferase: glgC (RQN30_00060).

The pathway described above: Amino sugar and nucleotide sugar metabolism - Arcanobacterium hippocoleae
KEGG pathway ahx00520
Class: Metabolism > Glycan biosynthesis and metabolism

Modules complete in this genome:
UDP-Gal biosynthesis, Gal => UDP-Gal (M00554)
UDP-Galf biosynthesis, UDP-Glc => UDP-Galf (M01004)
